# Cell wall organisation > pectin > rhamnogalacturonan I > modification and degradation > alpha-L-arabinofuranosidase activities > bifunctional alpha-L-arabinofuranosidase and beta-D-xylosidase (ASD)

Organism: Secale cereale
Source: MapMan bin assignment (PLAZA 5.0)

Genes assigned to this bin (6):
- GWHGASIY019415
- GWHGASIY038930
- GWHGASIY025418
- GWHGASIY038931
- GWHGASIY006397
- GWHGASIY021620

Identifier: 21.3.2.2.4.1
Parent bin: Cell wall organisation > pectin > rhamnogalacturonan I > modification and degradation > alpha-L-arabinofuranosidase activities
